Organism: Flavobacterium sufflavum. Proteins placed by automatic annotation (unreviewed entries).

Member: D-alanine--D-alanine ligase (EC 6.3.2.4). Genes: ddl (EOD40_13685, A0A3S2UH41)
  2 D-alanine + ATP = D-alanyl-D-alanine + ADP + phosphate + H(+) [RHEA:11224]
Member: UDP-N-acetylmuramate dehydrogenase (EC 1.3.1.98). Genes: murB (EOD40_06910, A0A437KY47)
  UDP-N-acetyl-alpha-D-muramate + NADP(+) = UDP-N-acetyl-3-O-(1-carboxyvinyl)-alpha-D-glucosamine + NADPH + H(+) [RHEA:12248]
Member: glutamate racemase (EC 5.1.1.3). Genes: murI (EOD40_04935, A0A437L0U3)
  L-glutamate = D-glutamate [RHEA:12813]
Member: UDP-N-acetylmuramoyl-L-alanine--D-glutamate ligase (EC 6.3.2.9). Genes: murD (EOD40_05530, A0A437L131)
  UDP-N-acetyl-alpha-D-muramoyl-L-alanine + D-glutamate + ATP = UDP-N-acetyl-alpha-D-muramoyl-L-alanyl-D-glutamate + ADP + phosphate + H(+) [RHEA:16429]
Member: UDP-N-acetylglucosamine 1-carboxyvinyltransferase (EC 2.5.1.7). Genes: murA (EOD40_06660, A0A437KY15)
  phosphoenolpyruvate + UDP-N-acetyl-alpha-D-glucosamine = UDP-N-acetyl-3-O-(1-carboxyvinyl)-alpha-D-glucosamine + phosphate [RHEA:18681]
Member: UDP-N-acetylmuramate--L-alanine ligase (EC 6.3.2.8). Genes: murC (EOD40_05545, A0A3S3SYU3)
  UDP-N-acetyl-alpha-D-muramate + L-alanine + ATP = UDP-N-acetyl-alpha-D-muramoyl-L-alanine + ADP + phosphate + H(+) [RHEA:23372]
Member: UDP-N-acetylmuramoyl-L-alanyl-D-glutamate--2,6-diaminopimelate ligase (EC 6.3.2.13). Genes: murE (EOD40_05520, A0A3S2U8C7)
  UDP-N-acetyl-alpha-D-muramoyl-L-alanyl-D-glutamate + meso-2,6-diaminopimelate + ATP = UDP-N-acetyl-alpha-D-muramoyl-L-alanyl-gamma-D-glutamyl-meso-2,6-diaminopimelate + ADP + phosphate + H(+) [RHEA:23676]
Member: peptidoglycan glycosyltransferase (EC 2.4.99.28). Genes: mtgA (EOD40_03520, A0A3S2U510)
  [GlcNAc-(1->4)-Mur2Ac(oyl-L-Ala-gamma-D-Glu-L-Lys-D-Ala-D-Ala)](n)-di-trans,octa-cis-undecaprenyl diphosphate + beta-D-GlcNAc-(1->4)-Mur2Ac(oyl-L-Ala-gamma-D-Glu-L-Lys-D-Ala-D-Ala)-di-trans,octa-cis-undecaprenyl diphosphate = [GlcNAc-(1->4)-Mur2Ac(oyl-L-Ala-gamma-D-Glu-L-Lys-D-Ala-D-Ala)](n+1)-di-trans,octa-cis-undecaprenyl diphosphate + di-trans,octa-cis-undecaprenyl diphosphate + H(+) [RHEA:23708]
Member: UDP-N-acetylmuramoyl-tripeptide--D-alanyl-D-alanine ligase (EC 6.3.2.10). Genes: murF (EOD40_09740, A0A437KU68)
  D-alanyl-D-alanine + UDP-N-acetyl-alpha-D-muramoyl-L-alanyl-gamma-D-glutamyl-meso-2,6-diaminopimelate + ATP = UDP-N-acetyl-alpha-D-muramoyl-L-alanyl-gamma-D-glutamyl-meso-2,6-diaminopimeloyl-D-alanyl-D-alanine + ADP + phosphate + H(+) [RHEA:28374]
Member: phospho-N-acetylmuramoyl-pentapeptide-transferase (EC 2.7.8.13). Genes: mraY (EOD40_05525, A0A437L1R7)
  UDP-N-acetyl-alpha-D-muramoyl-L-alanyl-gamma-D-glutamyl-meso-2,6-diaminopimeloyl-D-alanyl-D-alanine + di-trans,octa-cis-undecaprenyl phosphate = di-trans,octa-cis-undecaprenyl diphospho-N-acetyl-alpha-D-muramoyl-L-alanyl-D-glutamyl-meso-2,6-diaminopimeloyl-D-alanyl-D-alanine + UMP [RHEA:28386]
Member: undecaprenyldiphospho-muramoylpentapeptide beta-N-acetylglucosaminyltransferase (EC 2.4.1.227). Genes: murG (EOD40_05540, A0A3S2XH02)
  di-trans,octa-cis-undecaprenyl diphospho-N-acetyl-alpha-D-muramoyl-L-alanyl-D-glutamyl-meso-2,6-diaminopimeloyl-D-alanyl-D-alanine + UDP-N-acetyl-alpha-D-glucosamine = di-trans,octa-cis-undecaprenyl diphospho-[N-acetyl-alpha-D-glucosaminyl-(1->4)]-N-acetyl-alpha-D-muramoyl-L-alanyl-D-glutamyl-meso-2,6-diaminopimeloyl-D-alanyl-D-alanine + UDP + H(+) [RHEA:31227]
Other members. Genes: EOD40_00410 (A0A437L2S8), EOD40_02520 (A0A437L3W3)

Pathway: peptidoglycan biosynthesis (cell wall biogenesis) in Flavobacterium sufflavum.
